Chorismate biosynthesis in Nitrosomonas eutropha C91

Class: Metabolic intermediate biosynthesis. Proteins placed by automatic annotation (unreviewed entries).

Sub-pathway: chorismate from D-erythrose 4-phosphate and phosphoenolpyruvate
Step 1 of 7: 3-deoxy-7-phosphoheptulonate synthase (EC 2.5.1.54). Genes: Neut_1338 (Q0AGE4)
  D-erythrose 4-phosphate + phosphoenolpyruvate + H2O = 7-phospho-2-dehydro-3-deoxy-D-arabino-heptonate + phosphate [RHEA:14717]
Step 5 of 7: shikimate kinase (EC 2.7.1.71). Genes: aroK (Neut_0382, Q0AJ11)
  shikimate + ATP = 3-phosphoshikimate + ADP + H(+) [RHEA:13121]
